Organism: Populus trichocarpa
Source: MapMan bin assignment (PLAZA 5.0)

Genes assigned to this bin (6):
- LOC18099857 (OVARIAN TUMOR DOMAIN-containing deubiquitinating enzyme 4)
- LOC7466042 (OVARIAN TUMOR DOMAIN-containing deubiquitinating enzyme 3)
- LOC7468472 (OVARIAN TUMOR DOMAIN-containing deubiquitinating enzyme 4)
- LOC7479833 (uncharacterized LOC7479833)
- LOC7480920 (OVARIAN TUMOR DOMAIN-containing deubiquitinating enzyme 4)
- LOC7483998 (OVARIAN TUMOR DOMAIN-containing deubiquitinating enzyme 4)

MapMan bin: Protein homeostasis > ubiquitin-proteasome system > ubiquitin-fold protein deconjugation > ubiquitin deconjugation > OTU deubiquitinase activities > deubiquitinase (OTU3-4)
Identifier: 19.2.3.1.2.3
Parent bin: Protein homeostasis > ubiquitin-proteasome system > ubiquitin-fold protein deconjugation > ubiquitin deconjugation > OTU deubiquitinase activities
